Arginine and proline metabolism in Marinobacterium litorale DSM 23545
Subsystem of EMBL GEMs Marinobacterium litorale DSM 23545, a genome-scale metabolic model of Marinobacterium litorale DSM 23545. It holds 33 reactions and 31 genes.
The model file names no subsystems; reactions are grouped by the subsystem or pathway that their identifiers have in BiGG, VMH, KEGG or MetaCyc, so a group may be only a fragment of its pathway.

- N2-Acetyl-L-ornithine + H2O -> Acetate + Ornithine in the cytosol. Acetylornithine deacetylase (EC 3.5.1.16), encoded by WP_027853527.1.
- Carbamoyl phosphate + Ornithine <-> L-Citrulline + H+ + Phosphate in the cytosol. Ornithine carbamoyltransferase (EC 2.1.3.3), encoded by WP_027852810.1.
- L-Aspartate + ATP + L-Citrulline -> AMP + N(omega)-(L-Arginino)succinate + H+ + Diphosphate in the cytosol. Argininosuccinate synthase (EC 6.3.4.5), encoded by WP_027852816.1.
- N(omega)-(L-Arginino)succinate <-> L-Arginine + Fumarate in the cytosol. Argininosuccinate lyase (EC 4.3.2.1), encoded by WP_027853300.1.
- L-Arginine + H+ -> Agmatine + CO2 in the cytosol. Arginine decarboxylase (EC 4.1.1.19), encoded by WP_027854819.1.
- Agmatine + H2O -> Putrescine + Urea in the cytosol. Agmatinase (EC 3.5.3.11), no gene assigned.
- 2-Oxoglutarate + Putrescine -> 4-Aminobutanal + L-Glutamate in the cytosol. Putrescine Transaminase (EC 2.6.1.82), no gene assigned.
- 4-Aminobutanal + H2O + NAD+ -> 4-Aminobutanoate + 2 H+ + NADH in the cytosol. Aminobutyraldehyde dehydrogenase (EC 1.2.1.3), encoded by WP_027855302.1.
- 4-Aminobutanoate + 2-Oxoglutarate -> L-Glutamate + Succinic semialdehyde in the cytosol. 4-aminobutyrate transaminase (EC 2.6.1.19), no gene assigned.
- Acetyl-CoA + L-Glutamate -> N-Acetyl-L-glutamate + CoA + H+ in the cytosol. N-acetylglutamate synthase (EC 2.3.1.1), encoded by WP_027853267.1 or WP_027853526.1.
- N-Acetyl-L-glutamate + ATP -> N-Acetyl-L-glutamyl 5-phosphate + ADP in the cytosol. Acetylglutamate kinase (EC 2.7.2.8), encoded by WP_027854342.1.
- N-Acetyl-L-glutamate 5-semialdehyde + NADP+ + Phosphate <-> N-Acetyl-L-glutamyl 5-phosphate + H+ + NADPH in the cytosol. N-acetyl-g-glutamyl-phosphate reductase (EC 1.2.1.38), encoded by WP_027855378.1.
- N2-Acetyl-L-ornithine + 2-Oxoglutarate <-> N-Acetyl-L-glutamate 5-semialdehyde + L-Glutamate in the cytosol. Acetylornithine transaminase (EC 2.6.1.11), encoded by WP_027852811.1 or WP_027854816.1.
- ATP + L-Glutamate -> ADP + L-Glutamate 5-phosphate in the cytosol. Glutamate 5-kinase (EC 2.7.2.11), encoded by WP_027854011.1.
- L-Glutamate 5-phosphate + H+ + NADPH -> L-Glutamate 5-semialdehyde + NADP+ + Phosphate in the cytosol. Glutamate-5-semialdehyde dehydrogenase (EC 1.2.1.41), encoded by WP_027855632.1.
- L-Glutamate 5-semialdehyde -> 1-Pyrroline-5-carboxylate + H+ + H2O in the cytosol. L-glutamate 5-semialdehyde dehydratase (spontaneous), spontaneous (no gene).
- 1-Pyrroline-5-carboxylate + 2 H2O + NAD+ -> L-Glutamate + H+ + NADH in the cytosol. 1-pyrroline-5-carboxylate dehydrogenase (EC 1.5.1.12), encoded by WP_027853758.1 or WP_027855293.1.
- 1-Pyrroline-5-carboxylate + 2 H+ + NADPH -> NADP+ + L-Proline in the cytosol. Pyrroline-5-carboxylate reductase (EC 1.5.1.2), encoded by WP_027853563.1.
- FAD + L-Proline -> 1-Pyrroline-5-carboxylate + FADH2 + H+ in the cytosol. Proline dehydrogenase (EC 1.5.99.8), encoded by WP_027853758.1 or WP_027855293.1.
- H2O + NAD+ + Succinic semialdehyde -> 2 H+ + NADH + Succinate in the cytosol. Succinate-semialdehyde dehydrogenase (NAD) (EC 1.2.1.24), encoded by WP_027853012.1 or WP_027855701.1 or WP_036234521.1.
- H2O + NADP+ + Succinic semialdehyde -> 2 H+ + NADPH + Succinate in the cytosol. Succinate-semialdehyde dehydrogenase (NADP) (EC 1.2.1.79), encoded by WP_027855701.1 or WP_036234521.1.
- S-Adenosylmethioninamine + Putrescine -> 5-Methylthioadenosine + H+ + Spermidine in the cytosol. Spermidine synthase (EC 2.5.1.16), encoded by WP_027853647.1.
- 5-Methylthioadenosine + H2O -> 5-Methylthio-D-ribose + Adenine in the cytosol. Methylthioadenosine nucleosidase (EC 3.2.2.9), encoded by WP_036233795.1.
- L-Arginine + Succinyl-CoA -> CoA + H+ + N2-Succinyl-L-arginine in the cytosol. Arginine succinyltransferase (EC 2.3.1.109), encoded by WP_027853406.1.
- 2 H+ + 2 H2O + N2-Succinyl-L-arginine -> CO2 + 2 Ammonium + N2-Succinyl-L-ornithine in the cytosol. Succinylarginine dihydrolase (EC 3.5.3.23), encoded by WP_027854813.1 or WP_027854816.1.
- 2-Oxoglutarate + N2-Succinyl-L-ornithine -> L-Glutamate + N2-Succinyl-L-glutamate 5-semialdehyde in the cytosol. Succinylornithine transaminase (EC 2.6.1.81), encoded by WP_027854813.1 or WP_027854816.1.
- H2O + NAD+ + N2-Succinyl-L-glutamate 5-semialdehyde -> 2 H+ + NADH + N2-Succinyl-L-glutamate in the cytosol. Succinylglutamic semialdehyde dehydrogenase (EC 1.2.1.71), encoded by WP_027854814.1.
- H2O + N2-Succinyl-L-glutamate -> L-Glutamate + Succinate in the cytosol. Succinylglutamate desuccinylase (EC 3.5.1.96), no gene assigned.
- Ornithine -> Ammonium + L-Proline in the cytosol. Ornithine cyclodeaminase (EC 4.3.1.12), encoded by WP_036232887.1.
- 2-Oxoglutarate + Ornithine -> L-Glutamate + L-Glutamate 5-semialdehyde in the cytosol. Ornithine transaminase (EC 2.6.1.13), encoded by WP_027852811.1.
- S-Adenosyl-L-methionine + H+ -> S-Adenosylmethioninamine + CO2 in the cytosol. Adenosylmethionine decarboxylase (EC 4.1.1.50), encoded by WP_051298760.1.
- H2O + L-Prolinylglycine -> Glycine + L-Proline in the cytosol. Aminopeptidase (pro-gly), encoded by WP_027854093.1 or WP_027854542.1.
- 2 ATP + L-Glutamine + H2O + Bicarbonate -> 2 ADP + Carbamoyl phosphate + L-Glutamate + 2 H+ + Phosphate in the cytosol. Carbamoyl-phosphate synthase (glutamine-hydrolysing) (EC 6.3.5.5), encoded by WP_027852971.1 or WP_027852972.1 or (WP_027852971.1 and WP_027852972.1).